Organism: Actinomyces johnsonii F0542. Proteins placed by automatic annotation (unreviewed entries).

Member: pyridoxal 5'-phosphate synthase (glutamine hydrolyzing) (EC 4.3.3.6). Genes: pdxS (HMPREF1979_00634, U1S3L8)
  aldehydo-D-ribose 5-phosphate + D-glyceraldehyde 3-phosphate + L-glutamine = pyridoxal 5'-phosphate + L-glutamate + phosphate + 3 H2O + H(+) [RHEA:31507]
Member: pyridoxal 5'-phosphate synthase (glutamine hydrolyzing) (EC 4.3.3.6); glutaminase (EC 3.5.1.2). Genes: pdxT (HMPREF1979_00632, U1QBU4)
  aldehydo-D-ribose 5-phosphate + D-glyceraldehyde 3-phosphate + L-glutamine = pyridoxal 5'-phosphate + L-glutamate + phosphate + 3 H2O + H(+) [RHEA:31507]
  L-glutamine + H2O = L-glutamate + NH4(+) [RHEA:15889]

Pathway: pyridoxal 5'-phosphate biosynthesis (cofactor biosynthesis) in Actinomyces johnsonii F0542.
